Organism: Calamus simplicifolius
Source: MapMan bin assignment (PLAZA 5.0)

Glucan, water dikinase (3):
CALSI_Maker00004432, CALSI_Maker00035734, CALSI_Maker00035749

Phosphoglucan, water dikinase (1):
CALSI_Maker00047060

Dikinase regulator (1):
CALSI_Maker00000111

MapMan bin: Carbohydrate metabolism > starch metabolism > degradation > phosphorylation
Identifier: 3.2.3.1
Parent bin: Carbohydrate metabolism > starch metabolism > degradation
Child terms with annotated genes: Carbohydrate metabolism > starch metabolism > degradation > phosphorylation > glucan, water dikinase (GWD) (3); Carbohydrate metabolism > starch metabolism > degradation > phosphorylation > phosphoglucan, water dikinase (PWD) (1); Carbohydrate metabolism > starch metabolism > degradation > phosphorylation > dikinase regulator (ESV1) (1)
